Organism: Aegilops tauschii
Source: MapMan bin assignment (PLAZA 5.0)

Genes assigned to this bin (2):
- AET5Gv21063700
- AET7Gv20450400

MapMan bin: Photosynthesis > calvin cycle > ribulose-1,5-bisphosphat carboxylase/oxygenase (RuBisCo) activity > RuBisCo assembly > assembly factor (RbcX)
Identifier: 1.2.1.2.4
Parent bin: Photosynthesis > calvin cycle > ribulose-1,5-bisphosphat carboxylase/oxygenase (RuBisCo) activity > RuBisCo assembly
